Coenzyme A biosynthesis in Paenirhodobacter ferrireducens

Class: Cofactor biosynthesis. Proteins placed by automatic annotation (unreviewed entries).

Sub-pathway: CoA from (R)-pantothenate
Step 1 of 5: pantothenate kinase (EC 2.7.1.33). Genes: coaX (EOW65_00485, A0A443LV18)
  (R)-pantothenate + ATP = (R)-4'-phosphopantothenate + ADP + H(+) [RHEA:16373]
Step 3 of 5: phosphopantothenoylcysteine decarboxylase (EC 4.1.1.36); phosphopantothenate--cysteine ligase (CTP) (EC 6.3.2.5). Genes: coaBC (EOW65_14495, A0A443LAW1)
  N-[(R)-4-phosphopantothenoyl]-L-cysteine + H(+) = (R)-4'-phosphopantetheine + CO2 [RHEA:16793]
  (R)-4'-phosphopantothenate + L-cysteine + CTP = N-[(R)-4-phosphopantothenoyl]-L-cysteine + CMP + diphosphate + H(+) [RHEA:19397]
Step 4 of 5: pantetheine-phosphate adenylyltransferase (EC 2.7.7.3). Genes: coaD (EOW65_00925, A0A443LV78)
  (R)-4'-phosphopantetheine + ATP + H(+) = 3'-dephospho-CoA + diphosphate [RHEA:19801]
Step 5 of 5: dephospho-CoA kinase (EC 2.7.1.24). Genes: coaE (EOW65_12040, A0A443LDT1)
  3'-dephospho-CoA + ATP = ADP + CoA + H(+) [RHEA:18245]
